Organism: Chryseobacterium wanjuense. Proteins placed by automatic annotation (unreviewed entries).

Sub-pathway: 2-amino-4-hydroxy-6-hydroxymethyl-7,8-dihydropteridine diphosphate from 7,8-dihydroneopterin triphosphate
Step 3 of 4: dihydroneopterin aldolase (EC 4.1.2.25). Genes: SAMN05421841_0134 (A0A1I0MQB1)
  7,8-dihydroneopterin = 6-hydroxymethyl-7,8-dihydropterin + glycolaldehyde [RHEA:10540]

Sub-pathway: 7,8-dihydrofolate from 2-amino-4-hydroxy-6-hydroxymethyl-7,8-dihydropteridine diphosphate and 4-aminobenzoate
Step 1 of 2: dihydropteroate synthase (EC 2.5.1.15). Genes: SAMN05421841_2320 (A0A1I0QXU9)
  (7,8-dihydropterin-6-yl)methyl diphosphate + 4-aminobenzoate = 7,8-dihydropteroate + diphosphate [RHEA:19949]

Sub-pathway: 5,6,7,8-tetrahydrofolate from 7,8-dihydrofolate
Step 1 of 1: dihydrofolate reductase (EC 1.5.1.3). Genes: SAMN05421841_4194 (A0A1I0S3X0)
  (6S)-5,6,7,8-tetrahydrofolate + NADP(+) = 7,8-dihydrofolate + NADPH + H(+) [RHEA:15009]

Not placed at a step:
Other members. Genes: SAMN05421841_0167 (A0A1I0MT57)

Pathway: tetrahydrofolate biosynthesis (cofactor biosynthesis) in Chryseobacterium wanjuense.
